Organism: Meridianimarinicoccus aquatilis. Proteins placed by automatic annotation (unreviewed entries).

Sub-pathway: isocitrate from oxaloacetate
Step 1 of 2: citrate synthase (unknown stereospecificity) (EC 2.3.3.16); citrate (Si)-synthase (EC 2.3.3.1). Genes: gltA (E2L05_09985, A0A4R6AUP7)
  oxaloacetate + acetyl-CoA + H2O = citrate + CoA + H(+) [RHEA:16845]
Step 2 of 2: aconitate hydratase (EC 4.2.1.3); 2-methylisocitrate dehydratase (EC 4.2.1.99). Genes: acnA (E2L05_12830, A0A4R6AQP6)
  citrate = D-threo-isocitrate [RHEA:10336]
  (2S,3R)-3-hydroxybutane-1,2,3-tricarboxylate = 2-methyl-cis-aconitate + H2O [RHEA:17941]

Sub-pathway: succinate from succinyl-CoA (ligase route)
Step 1 of 1: succinate--CoA ligase (ADP-forming) (EC 6.2.1.5); succinate--CoA ligase (GDP-forming) (EC 6.2.1.4). Genes: sucD (E2L05_00800, A0A4R6B5T3)
  succinate + ATP + CoA = succinyl-CoA + ADP + phosphate [RHEA:17661]
  GTP + succinate + CoA = succinyl-CoA + GDP + phosphate [RHEA:22120]
Step 1 of 1: succinate--CoA ligase (ADP-forming) (EC 6.2.1.5); succinate--CoA ligase (GDP-forming) (EC 6.2.1.4); malate--CoA ligase (EC 6.2.1.9). Genes: sucC (E2L05_00795, A0A4R6B5Y7)
  succinate + ATP + CoA = succinyl-CoA + ADP + phosphate [RHEA:17661]
  GTP + succinate + CoA = succinyl-CoA + GDP + phosphate [RHEA:22120]
  (S)-malate + ATP + CoA = (S)-malyl-CoA + ADP + phosphate [RHEA:26193]

Sub-pathway: fumarate from succinate (eukaryal route)
Step 1 of 1: succinate dehydrogenase (EC 1.3.5.1). Genes: E2L05_00745 (A0A4R6B5S8), E2L05_00750 (A0A4R6B5W9)
  a quinone + succinate = fumarate + a quinol [RHEA:40523]

Sub-pathway: (S)-malate from fumarate
Step 1 of 1: fumarate hydratase (EC 4.2.1.2). Genes: fumC (E2L05_07735, A0A4R6AY24)
  (S)-malate = fumarate + H2O [RHEA:12460]

Not placed at a step:
Other members. Genes: E2L05_13615 (A0A4R6AQG7), E2L05_09550 (A0A4R6AV59), sdhD (E2L05_00755, A0A4V3BCL7)

Pathway: tricarboxylic acid cycle (carbohydrate metabolism) in Meridianimarinicoccus aquatilis.
